Organism: Arabidopsis thaliana
Source: MapMan bin assignment (MapMan store resource 532)

Genes assigned to this bin (3):
- AT3G14100 (RNA-binding (RRM/RBD/RNP motifs) family protein)
- UBP1A (oligouridylate-binding protein 1A)
- UBP1B (oligouridylate binding protein 1B)

MapMan bin: RNA processing > RNA homeostasis > mRNA stress granule formation > stress granule assembly factor (UBP1)
Identifier: 16.4.9.3
Parent bin: RNA processing > RNA homeostasis > mRNA stress granule formation
